A KEGG organism pathway
Organism: Mixta gaviniae (Prokaryotes > Bacteria > Enterobacteria > Mixta)
Derived from the reference map by orthology, which does not show that the pathway is active here.

## Reaction sequence 1
Step 1: D-Glucuronate <=> D-Fructuronate (R01482, EC 5.3.1.12). Catalysed by glucuronate isomerase: C2E15_18310.
Step 2: D-Fructuronate <=> D-Mannonate. D-Mannonate + NAD+ <=> D-Fructuronate + NADH + H+ (R02454, EC 1.1.1.57). Catalysed by fructuronate reductase: C2E15_13740.
Step 3: D-Mannonate <=> 2-Dehydro-3-deoxy-D-gluconate. D-Mannonate <=> 2-Dehydro-3-deoxy-D-gluconate + H2O (R05606, EC 4.2.1.8). Catalysed by mannonate dehydratase: uxuA (C2E15_01420); mannonate dehydratase: C2E15_13725.
Step 4: 2-Dehydro-3-deoxy-D-gluconate <=> 2-Dehydro-3-deoxy-6-phospho-D-gluconate. ATP + 2-Dehydro-3-deoxy-D-gluconate <=> ADP + 2-Dehydro-3-deoxy-6-phospho-D-gluconate (R01541, EC 2.7.1.45). Catalysed by 2-dehydro-3-deoxygluconokinase: C2E15_00305, C2E15_00960.
Step 5: 2-Dehydro-3-deoxy-6-phospho-D-gluconate <=> Pyruvate + D-Glyceraldehyde 3-phosphate. 2-Dehydro-3-deoxy-6-phospho-D-gluconate <=> D-Glyceraldehyde 3-phosphate + Pyruvate (R05605, EC 4.1.2.14). Catalysed by 2-dehydro-3-deoxyphosphogluconate aldolase / (4S)-4-hydroxy-2-oxoglutarate aldolase: C2E15_12165.

## Reaction sequence 2
Step 1: D-Galacturonate <=> D-Tagaturonate (R01983, EC 5.3.1.12). Catalysed by glucuronate isomerase: C2E15_18310.
Step 2: D-Tagaturonate => D-Altronate. D-Altronate + NAD+ <=> D-Tagaturonate + NADH + H+ (R02555, EC 1.1.1.58). Catalysed by tagaturonate reductase: C2E15_18305.
Step 3: D-Altronate => 2-Dehydro-3-deoxy-D-gluconate. D-Altronate <=> 2-Dehydro-3-deoxy-D-gluconate + H2O (R01540, EC 4.2.1.7). Catalysed by altronate hydrolase: C2E15_18300.
Step 4: 2-Dehydro-3-deoxy-D-gluconate <=> 2-Dehydro-3-deoxy-6-phospho-D-gluconate. Reaction R01541 (C2E15_00305, C2E15_00960), as in step 4 of reaction sequence 1.
Step 5: 2-Dehydro-3-deoxy-6-phospho-D-gluconate <=> Pyruvate + D-Glyceraldehyde 3-phosphate. Reaction R05605 (C2E15_12165), as in step 5 of reaction sequence 1.

## Further reactions
- UDP-glucose <=> UDP-glucuronate. UDP-glucose + H2O + 2 NAD+ <=> UDP-glucuronate + 2 NADH + 2 H+ (R00286, EC 1.1.1.22). Catalysed by UDPglucose 6-dehydrogenase: C2E15_11465.
- D-Xylulose <=> D-Xylulose 5-phosphate. ATP + D-Xylulose <=> ADP + D-Xylulose 5-phosphate (R01639, EC 2.7.1.17). Catalysed by xylulokinase: xylB (C2E15_00680).
- D-Glucose 1-phosphate => UDP-glucose. UTP + D-Glucose 1-phosphate <=> Diphosphate + UDP-glucose (R00289, EC 2.7.7.9). Catalysed by UTP--glucose-1-phosphate uridylyltransferase: galU (C2E15_11470), C2E15_13495.
- L-Gulonate <=> D-Fructuronate. L-Gulonate + NAD+ <=> D-Fructuronate + NADH + H+ (R10848, EC 1.1.1.380). Catalysed by L-gulonate 5-dehydrogenase: C2E15_13730.
- 3-Dehydro-L-gulonate => 3-Dehydro-L-gulonate 6-phosphate. 3-Dehydro-L-gulonate + ATP <=> 3-Dehydro-L-gulonate 6-phosphate + ADP (R07127, EC 2.7.1.53). Catalysed by L-xylulokinase: C2E15_03395.
- L-Xylulose <=> L-Xylulose 5-phosphate. ATP + L-Xylulose <=> ADP + L-Xylulose 5-phosphate (R01901, EC 2.7.1.53). Catalysed by L-xylulokinase: C2E15_03395.
- L-Xylulose <=> L-Xylulose 1-phosphate. ATP + L-Xylulose <=> ADP + L-Xylulose 1-phosphate (R01902, EC 2.7.1.5). Catalysed by rhamnulokinase: C2E15_10675.
- L-Xylulose 1-phosphate <=> Glycerone phosphate + Glycolaldehyde (R01785, EC 4.1.2.19). Catalysed by rhamnulose-1-phosphate aldolase: rhaD (C2E15_10665).
- 2-Dehydro-3-deoxy-D-xylonate <=> Pyruvate. 2-Dehydro-3-deoxy-D-xylonate <=> Pyruvate + Glycolaldehyde (R01782, EC 4.1.2.28). Catalysed by 2-dehydro-3-deoxy-D-pentonate aldolase: C2E15_16705.
- D-Xylose <=> D-Xylulose (R01432, EC 5.3.1.5). Catalysed by xylose isomerase: xylA (C2E15_00675).
- Pectate => 4-(4-Deoxy-alpha-D-gluc-4-enuronosyl)-D-galacturonate. Pectate <=> 4-(4-Deoxy-alpha-D-gluc-4-enuronosyl)-D-galacturonate + Pectate (R02361, EC 4.2.2.9). Catalysed by pectate disaccharide-lyase: C2E15_14280.
- 4-(4-Deoxy-alpha-D-gluc-4-enuronosyl)-D-galacturonate => 5-Dehydro-4-deoxy-D-glucuronate. 4-(4-Deoxy-alpha-D-gluc-4-enuronosyl)-D-galacturonate <=> 2 5-Dehydro-4-deoxy-D-glucuronate (R04382, EC 4.2.2.6). Catalysed by oligogalacturonide lyase: C2E15_19430.
- 5-Dehydro-4-deoxy-D-glucuronate <=> (4S)-4,6-Dihydroxy-2,5-dioxohexanoate (R04383, EC 5.3.1.17). Catalysed by 4-deoxy-L-threo-5-hexosulose-uronate ketol-isomerase: C2E15_09600.
- Digalacturonate => 4-Deoxy-L-threo-hex-4-enopyranuronate. Digalacturonate <=> 4-Deoxy-L-threo-hex-4-enopyranuronate + D-Galacturonate (R13198, EC 4.2.2.6). Catalysed by oligogalacturonide lyase: C2E15_19430.
- 4-Deoxy-L-threo-hex-4-enopyranuronate <=> 5-Dehydro-4-deoxy-D-glucuronate (R13196, EC 4.2.99.25). Catalysed by unsaturated pyranuronate lyase: C2E15_19435.
- 2-Dehydro-3-deoxy-D-gluconate <=> (4S)-4,6-Dihydroxy-2,5-dioxohexanoate. 2-Dehydro-3-deoxy-D-gluconate + NAD+ <=> (4S)-4,6-Dihydroxy-2,5-dioxohexanoate + NADH + H+ (R01542, EC 1.1.1.127). Catalysed by 2-dehydro-3-deoxy-D-gluconate 5-dehydrogenase: kduD (C2E15_09595), kduD (C2E15_14270).
- D-Ribulose 5-phosphate <=> D-Xylulose 5-phosphate (R01529, EC 5.1.3.1). Catalysed by ribulose-phosphate 3-epimerase: C2E15_01840.
- D-Ribulose <=> D-Ribulose 5-phosphate. ATP + D-Ribulose <=> ADP + D-Ribulose 5-phosphate (R01526, EC 2.7.1.16). Catalysed by L-ribulokinase: C2E15_10070.
- L-Arabinose <=> L-Ribulose (R01761, EC 5.3.1.4). Catalysed by L-arabinose isomerase: C2E15_10065.
- L-Ribulose <=> L-Ribulose 5-phosphate. ATP + L-Ribulose <=> ADP + L-Ribulose 5-phosphate (R02439, EC 2.7.1.16). Catalysed by L-ribulokinase: C2E15_10070.
- L-Ribulose 5-phosphate <=> D-Xylulose 5-phosphate (R05850, EC 5.1.3.4). Catalysed by L-ribulose-5-phosphate 4-epimerase: araD (C2E15_11225).

The pathway described above: Pentose and glucuronate interconversions - Mixta gaviniae
KEGG pathway pgz00040
Class: Metabolism > Carbohydrate metabolism

## Modules complete in this genome
- Glucuronate degradation, glucuronate => pyruvate + glyceraldehyde-3P (M00061)
- Galacturonate degradation, bacteria, galacturonate => pyruvate + glyceraldehyde-3P (M00631)
